Carbohydrate-active enzymes of one genome, by CAZy family (locus or protein name [GenBank protein]).
Glycoside Hydrolases (GH) in 10 proteins; GlycosylTransferases (GT) in 16 proteins; Carbohydrate Esterases (CE) in 2 proteins; Carbohydrate-Binding Modules (CBM) in 8 proteins

GH3 (1): MM59RIKEN_14510 [BCK84132.1]
GH13 (1): MM59RIKEN_14380 [BCK84119.1]
GH18 (2): MM59RIKEN_10160 [BCK83697.1]; MM59RIKEN_16960 [BCK84377.1]
GH23 (1): MM59RIKEN_03270 [BCK83008.1]
GH25 (1): MM59RIKEN_32670 [BCK85948.1]
GH33 (1): MM59RIKEN_13090 [BCK83990.1]
GH77 (1): MM59RIKEN_30610 [BCK85742.1]
GT2 (3): MM59RIKEN_29010 [BCK85582.1]; MM59RIKEN_33490 [BCK86030.1]; MM59RIKEN_10890 [BCK83770.1]
GT4 (4): MM59RIKEN_21660 [BCK84847.1]; MM59RIKEN_03680 [BCK83049.1]; MM59RIKEN_01750 [BCK82856.1]; MM59RIKEN_21640 [BCK84845.1]
GT5 (1): MM59RIKEN_17910 (GlgA) [BCK84472.1]
GT26 (1): MM59RIKEN_33020 [BCK85983.1]
GT28 (1): MM59RIKEN_04110 (MurG) [BCK83092.1]
GT35 (1): MM59RIKEN_17920 (GlgP) [BCK84473.1]
GT51 (1): MM59RIKEN_24580 [BCK85139.1]
GT119 (3): MM59RIKEN_04120 (FtsW) [BCK83093.1]; MM59RIKEN_23920 [BCK85073.1]; MM59RIKEN_24690 [BCK85150.1]
GT121 (1): MM59RIKEN_10900 [BCK83771.1]
CE4 (2): MM59RIKEN_09460 [BCK83627.1]; MM59RIKEN_29780 [BCK85659.1]
CBM48+GH13 (1): MM59RIKEN_17880 (GlgB) [BCK84469.1]
CBM50 (4): MM59RIKEN_11420 [BCK83823.1]; MM59RIKEN_08820 [BCK83563.1]; MM59RIKEN_10280 [BCK83709.1]; MM59RIKEN_17130 [BCK84394.1]
CBM50+CBM50 (1): MM59RIKEN_02760 [BCK82957.1]
CBM50+CBM50+GH18 (1): MM59RIKEN_11590 (YaaH) [BCK83840.1]
CBM54 (1): MM59RIKEN_20880 [BCK84769.1]

Together, these records describe Pusillibacter faecalis MM59.